Pathway: Acarbose and validamycin biosynthesis - Hyphomicrobium sp. MC1
KEGG pathway hmc00525
Organism: Hyphomicrobium sp. MC1 (Prokaryotes > Bacteria > Alphaproteobacteria > Hyphomicrobium)
The steps and any description are KEGG's general ones. This genome's genes are matched to them by orthology.
Class: Metabolism > Biosynthesis of other secondary metabolites

Reactions:
D-Glucose 1-phosphate => dTDP-glucose. dTTP + D-Glucose 1-phosphate <=> Diphosphate + dTDP-glucose (R02328, EC 2.7.7.24). Catalysed by glucose-1-phosphate thymidylyltransferase: rfbA (HYPMC_1812).
dTDP-glucose => dTDP-4-oxo-6-deoxy-D-glucose. dTDP-glucose <=> dTDP-4-oxo-6-deoxy-D-glucose + H2O (R06513, EC 4.2.1.46). Catalysed by dTDP-glucose 4,6-dehydratase: rffG (HYPMC_1814).
